Pathway: Lysine degradation - Euzebya pacifica
KEGG pathway euz00310
Organism: Euzebya pacifica (Prokaryotes > Bacteria > Actinomycetota > Euzebya)
Derived from the reference map by orthology, which does not show that the pathway is active here.
Class: Metabolism > Amino acid metabolism

[Reactions]
5-Oxopentanoate <=> Glutarate. 5-Oxopentanoate + NAD+ + H2O <=> Glutarate + NADH + H+ (R02401, EC 1.2.1.20). Catalysed by succinate-semialdehyde dehydrogenase / glutarate-semialdehyde dehydrogenase: DVS28_a2700, DVS28_a2763.
(S)-2-Hydroxyglutarate => 2-Oxoglutarate. (S)-2-Hydroxyglutarate + Quinone <=> 2-Oxoglutarate + Hydroquinone (R12217, EC 1.1.5.13). Catalysed by (S)-2-hydroxyglutarate dehydrogenase: DVS28_a0759.
Crotonoyl-CoA => (S)-3-Hydroxybutanoyl-CoA. (S)-3-Hydroxybutanoyl-CoA <=> Crotonoyl-CoA + H2O (R03026, EC 4.2.1.17). Catalysed by enoyl-CoA hydratase: DVS28_a0738; 3-hydroxyacyl-CoA dehydrogenase / enoyl-CoA hydratase / 3-hydroxybutyryl-CoA epimerase: DVS28_a1536, DVS28_a4223.
(S)-3-Hydroxybutanoyl-CoA <=> Acetoacetyl-CoA. (S)-3-Hydroxybutanoyl-CoA + NAD+ <=> Acetoacetyl-CoA + NADH + H+ (R01975, EC 1.1.1.35). Catalysed by 3-hydroxyacyl-CoA dehydrogenase / enoyl-CoA hydratase / 3-hydroxybutyryl-CoA epimerase: DVS28_a1536, DVS28_a4223.
Acetoacetyl-CoA => Acetyl-CoA. 2 Acetyl-CoA <=> CoA + Acetoacetyl-CoA (R00238, EC 2.3.1.16, 2.3.1.9). Catalysed by acetyl-CoA C-acetyltransferase: DVS28_a0636, DVS28_a1375, DVS28_a1535, DVS28_a1656, DVS28_a2017, DVS28_a2045, DVS28_a3729, DVS28_a4203, DVS28_a4683.
Enzyme N6-(dihydrolipoyl)lysine => Enzyme N6-(lipoyl)lysine. Enzyme N6-(dihydrolipoyl)lysine + NAD+ <=> Enzyme N6-(lipoyl)lysine + NADH + H+ (R07618, EC 1.8.1.4). Catalysed by dihydrolipoyl dehydrogenase: DVS28_a2273, DVS28_a3600.
4-Trimethylammoniobutanal => 4-Trimethylammoniobutanoate. 4-Trimethylammoniobutanal + NAD+ + H2O <=> 4-Trimethylammoniobutanoate + NADH + H+ (R03283, EC 1.2.1.3). Catalysed by aldehyde dehydrogenase (NAD+): DVS28_a3088, DVS28_a4699.
